A KEGG organism pathway
Organism: Methylococcus mesophilus (Prokaryotes > Bacteria > other Gammaproteobacteria > Methylococcus)
Genes are placed on KEGG's reference pathway by orthology. The organism may not use every step.

Reactions:
1,2-Dichloroethane => 2-Chloroethanol. 1,2-Dichloroethane + H2O <=> 2-Chloroethanol + Hydrochloric acid (R05284, EC 3.8.1.5). Catalysed by haloalkane dehalogenase: OOT43_04430, OOT43_13670.
Chloroacetic acid => Glycolate. Chloroacetic acid + H2O <=> Glycolate + Hydrochloric acid (R05287, EC 3.8.1.2). Catalysed by 2-haloacid dehalogenase: OOT43_11425.
2-Chloroethanol => Chloroacetaldehyde. 2-Chloroethanol + 2 Ferricytochrome cL <=> Chloroacetaldehyde + 2 Ferrocytochrome cL + 2 H+ (R09128, EC 1.1.2.7). Catalysed by methanol dehydrogenase (cytochrome c) subunit 1: OOT43_06930; methanol dehydrogenase (cytochrome c) subunit 2: OOT43_06915.
trans-1,3-Dichloropropene => trans-3-Chloro-2-propene-1-ol. trans-1,3-Dichloropropene + H2O <=> trans-3-Chloro-2-propene-1-ol + Hydrochloric acid (R05367, EC 3.8.1.5). Catalysed by haloalkane dehalogenase: OOT43_04430, OOT43_13670.
trans-3-Chloro-2-propene-1-ol => trans-3-Chloroallyl aldehyde. trans-3-Chloro-2-propene-1-ol + NAD+ <=> trans-3-Chloroallyl aldehyde + NADH + H+ (R05233, EC 1.1.1.1). Catalysed by alcohol dehydrogenase, propanol-preferring: OOT43_06960.
cis-1,3-Dichloropropene => cis-3-Chloro-2-propene-1-ol. cis-1,3-Dichloropropene + H2O <=> cis-3-Chloro-2-propene-1-ol + Hydrochloric acid (R05368, EC 3.8.1.5). Catalysed by haloalkane dehalogenase: OOT43_04430, OOT43_13670.
cis-3-Chloro-2-propene-1-ol => cis-3-Chloroallyl aldehyde. cis-3-Chloro-2-propene-1-ol + NAD+ <=> cis-3-Chloroallyl aldehyde + NADH + H+ (R05234, EC 1.1.1.1). Catalysed by alcohol dehydrogenase, propanol-preferring: OOT43_06960.
Acetylene => Ethylene. Acetylene + Reduced ferredoxin + 2 H+ + ATP + H2O <=> Ethylene + Oxidized ferredoxin + ADP + Orthophosphate (R05496, EC 1.18.6.1). Catalysed by nitrogenase molybdenum-iron protein alpha chain: nifD (OOT43_11190); nitrogenase iron protein NifH: nifH (OOT43_02115), nifH (OOT43_11195); nitrogenase molybdenum-iron protein beta chain: nifK (OOT43_02110), nifK (OOT43_11185).

This pathway is Chloroalkane and chloroalkene degradation - Methylococcus mesophilus.
KEGG pathway mmeo00625
Class: Metabolism > Xenobiotics biodegradation and metabolism
